Tryptophan metabolism in Chlorobium phaeobacteroides BS1
Subsystem of AGORA2 Chlorobium phaeobacteroides BS1, a genome-scale metabolic model of Chlorobium phaeobacteroides BS1, version 2.01. It holds 8 reactions and 7 genes.

reaction | equation | compartment | EC | gene rule | PMID
ANS: anthranilate synthase | chorismate + L-glutamine → anthranilate + L-glutamate + H+ + Pyruvate | cytosol | 4.1.3.27 | CPHAMN1_RS10190 and CPHAMN1_RS04505 | -
ANPRT: anthranilate phosphoribosyltransferase | anthranilate + 5-Phospho-alpha-D-ribose 1-diphosphate → Diphosphate + N-(5-Phospho-D-ribosyl)anthranilate | cytosol | 2.4.2.18 | CPHAMN1_RS03025 | -
PRAI: phosphoribosylanthranilate isomerase | N-(5-Phospho-D-ribosyl)anthranilate ⇌ 1-(2-Carboxyphenylamino)-1-deoxy-D-ribulose 5-phosphate | cytosol | 5.3.1.24 | CPHAMN1_RS08180 | -
IGPS: indole-3-glycerol-phosphate synthase | 1-(2-Carboxyphenylamino)-1-deoxy-D-ribulose 5-phosphate + H+ → C-(3-Indolyl)-glycerol 3-phosphate + CO2 + H2O | cytosol | 4.1.1.48 | CPHAMN1_RS02710 | -
TRPS1: tryptophan synthase (indoleglycerol phosphate) | C-(3-Indolyl)-glycerol 3-phosphate + L-serine → Glyceraldehyde 3-phosphate + H2O + L-tryptophan | cytosol | 4.2.1.20 | CPHAMN1_RS03945 and CPHAMN1_RS03895 | -
TRPS3r: (1S,2R)-1-C-(indol-3-yl)glycerol 3-phosphate | C-(3-Indolyl)-glycerol 3-phosphate ⇌ Glyceraldehyde 3-phosphate + Indole | cytosol | 4.2.1.20 | CPHAMN1_RS03945 and CPHAMN1_RS03895 | -
TRPS2: tryptophan synthase (indole) | Indole + L-serine → H2O + L-tryptophan | cytosol | 4.2.1.122, 4.2.1.20 | CPHAMN1_RS03895 and CPHAMN1_RS03945 | -
ANS2: anthranilate synthase 2 | chorismate + Ammonium → anthranilate + H2O + H+ + Pyruvate | cytosol | 4.1.3.27 | CPHAMN1_RS10190 and CPHAMN1_RS04505 | -